MapMan bin: Protein modification > cysteine disulfide formation > mitochondrion > sulfhydryl oxidase (ERV1)
Species: Aquilegia oxysepala
Database: MapMan bin assignment (PLAZA 5.0)
Identifier: 18.12.3.1
Parent bin: Protein modification > cysteine disulfide formation > mitochondrion

Genes assigned to this bin (1):
- Aqoxy6G02716
